Ether lipid metabolism in Mycobacterium canettii (strain CIPT 140010059)
Subsystem of Path2Models BMID000000142031, a genome-scale metabolic model of Mycobacterium canettii (strain CIPT 140010059). It holds 3 reactions and 6 genes.
The model assigns no subsystems; reactions are grouped by the KEGG pathway of their KEGG reaction, so a group may be only a fragment of its pathway. Arrows are two-way because the pipeline did not curate directions.

1. 1-Acyl-glycerone-3-phosphate:long-chain-alcohol O-3-phospho-2-oxopropanyltransferase, EC 2.5.1.26
   1-acylglycerone 3-phosphate + fatty alcohol <-> Long-chain acid anion + O-alkylglycerone phosphate  (intracellular)
   Genes: MCAN_RS11920 [MCAN_22731] or MCAN_RS16490 [MCAN_31341]

2. Plasmenylethanolamine ethanolamine phosphohydrolase, EC 3.1.4.3
   H(+) + phosphoethanolamine + 1-O-(alk-1-enyl)-2-O-acylglycerol <-> 1-(alk-1-enyl)-2-acyl-sn-glycero-3-phosphoethanolamine + H2O  (intracellular)
   Genes: MCAN_RS09265 [MCAN_17701] or MCAN_RS12480 [MCAN_23811] or MCAN_RS12485 [MCAN_23821] or MCAN_RS12490 [MCAN_23831]

3. R07384, EC 2.7.8.1
   H(+) + 1-(alk-1-enyl)-2-acyl-sn-glycero-3-phosphoethanolamine + CMP <-> 1-O-(alk-1-enyl)-2-O-acylglycerol + CDP-ethanolamine(1-)  (intracellular)
   Genes: MCAN_RS09265 [MCAN_17701] or MCAN_RS12480 [MCAN_23811] or MCAN_RS12485 [MCAN_23821] or MCAN_RS12490 [MCAN_23831]

Genes: MCAN_RS11920, MCAN_RS16490, MCAN_RS09265, MCAN_RS12480, MCAN_RS12485, MCAN_RS12490